Organism: Salvia bowleyana
Source: MapMan bin assignment (PLAZA 5.0)

Subgroup 1 (6):
SalBow8G1065 SalBow8G5149 SalBow3G0357 SalBow8G2268 SalBow7G1681 SalBow8G1473

Subgroup 2 (17):
SalBow7G2376, SalBow8G1395, SalBow5G0957, SalBow4G1791, SalBow8G0758, SalBow2G0626, SalBow1G3130, SalBow8G2867, SalBow8G3524, SalBow2G1823, SalBow1G0623, SalBow8G1524, SalBow8G2735, SalBow7G4716, SalBow8G1399, SalBow5G4432, SalBow5G0828

GATA trancription families (23):
SalBow6G3034, SalBow3G0316, SalBow2G0679, SalBow4G2458, SalBow4G2673, SalBow1G8039, SalBow5G0076, SalBow3G4448, SalBow1G0688, SalBow6G2589, SalBow1G7659, SalBow8G4529, SalBow3G1019, SalBow2G2661, SalBow6G0412, SalBow2G2861, SalBow6G7130, SalBow6G0692, SalBow7G3126, SalBow5G2862, SalBow3G1506, SalBow8G3238, SalBow6G4583

Subgroup 4 (7):
SalBow1G4135, SalBow2G1741, SalBow3G2931, SalBow5G1571, SalBow5G5709, SalBow6G6526, SalBow6G7182

Subgroup 5 (23):
SalBow3G3287, SalBow7G4063, SalBow3G2742, SalBow3G2356, SalBow5G4826, SalBow1G5337, SalBow2G0783, SalBow4G3144, SalBow8G0735, SalBow2G2111, SalBow6G2763, SalBow1G0332, SalBow5G2876, SalBow5G0675, SalBow8G4880, SalBow1G6393, SalBow3G2407, SalBow5G3074, SalBow7G4690, SalBow6G6164, SalBow7G2061, SalBow1G5717, SalBow4G1872

MapMan bin: RNA biosynthesis > transcriptional regulation > C2C2 transcription factor superfamily
Identifier: 15.5.1
Parent bin: RNA biosynthesis > transcriptional regulation
Child terms with annotated genes: RNA biosynthesis > transcriptional regulation > C2C2 transcription factor superfamily > transcription factor (BBX-DBB) (6); RNA biosynthesis > transcriptional regulation > C2C2 transcription factor superfamily > transcription factor (BBX-CO) (17); RNA biosynthesis > transcriptional regulation > C2C2 transcription factor superfamily > GATA trancription factor families (23); RNA biosynthesis > transcriptional regulation > C2C2 transcription factor superfamily > transcription factor (YABBY) (7); RNA biosynthesis > transcriptional regulation > C2C2 transcription factor superfamily > transcription factor (DOF) (23)
